Organism: Paracoccus tibetensis. Proteins placed by automatic annotation (unreviewed entries).

Member: glycerol-3-phosphate dehydrogenase [NAD(P)(+)] (EC 1.1.1.94); glycerol-3-phosphate dehydrogenase (NAD(+)) (EC 1.1.1.8). Genes: gpsA (SAMN05660710_02880, A0A1G5IZS9)
  sn-glycerol 3-phosphate + NAD(+) = dihydroxyacetone phosphate + NADH + H(+) [RHEA:11092]
  sn-glycerol 3-phosphate + NADP(+) = dihydroxyacetone phosphate + NADPH + H(+) [RHEA:11096]

Pathway: glycerophospholipid metabolism (membrane lipid metabolism) in Paracoccus tibetensis.
